Organism: Kitasatospora acidiphila. Proteins placed by automatic annotation (unreviewed entries).

Member: phosphatidylglycerol--prolipoprotein diacylglyceryl transferase (EC 2.5.1.145). Genes: lgt (E6W39_31010, A0A540WA07), lgt (E6W39_33575, A0A540WBB4)
  L-cysteinyl-[prolipoprotein] + a 1,2-diacyl-sn-glycero-3-phospho-(1'-sn-glycerol) = an S-1,2-diacyl-sn-glyceryl-L-cysteinyl-[prolipoprotein] + sn-glycerol 1-phosphate + H(+) [RHEA:56712]

Pathway: lipoprotein biosynthesis (diacylglyceryl transfer) (protein modification) in Kitasatospora acidiphila.
